Organism: Setaria viridis

Inferred computationally, by protein orthology, from the curated rice pathway; names of forms and residue numbers follow that pathway's proteins.

Steps in order:

Step 1: Proline dehydrogenase
Equation: FAD + L-Pro → FADH2 + 1PYR-5COOH
Takes place in: mitochondrial matrix
Catalyst: LOC117840454, proline dehydrogenase activity (EC 1.5.5.2)
Where:
  L-Pro = L-proline zwitterion
  1PYR-5COOH = (S)-1-pyrroline-5-carboxylate
Next: step 2

Step 2: 1-pyrroline-5-carboxylate dehydrogenase
Equation: H2O + 1PYR-5COOH [mitochondrial matrix] + NAD+ [mitochondrial matrix] → NADH [mitochondrial matrix] + L-Glu [mitochondrial matrix]
Catalyst: Aldehyde dehydrogenase [mitochondrial matrix], L-glutamate gamma-semialdehyde dehydrogenase (NAD+) activity (EC 1.2.1.88)
Where:
  L-Glu = L-glutamate(1-)
  Aldehyde dehydrogenase = any of LOC117843352, LOC117852750, LOC117836625, LOC117850278

Members (5): LOC117836625, LOC117840454, LOC117843352, LOC117850278, LOC117852750

These steps make up the pathway: Proline degradation
Plant Reactome R-SVI-1119337; GO: L-proline catabolic process (GO:0006562)

Parent pathway: Amino acid catabolism